Pentose phosphate pathway in Acaricomes phytoseiuli DSM 14247
Subsystem of AGORA2 Acaricomes phytoseiuli DSM 14247, a genome-scale metabolic model of Acaricomes phytoseiuli DSM 14247, version 2.01. It holds 17 reactions and 15 genes.

reaction | equation | compartment | EC | gene rule | PMID
DRBK: Deoxyribokinase | ATP + 2-deoxy-D-ribose => 2-deoxy-D-ribose 5-phosphate(2-) + ADP + H+ | cytosol | 2.7.1.15 | C501_RS0103695 | -
DRPAr: 2-Deoxy-D-ribose-5-phosphate acetaldehyde-lyase | 2-deoxy-D-ribose 5-phosphate(2-) <=> Acetaldehyde + Glyceraldehyde 3-phosphate | cytosol | 4.1.2.4 | C501_RS12735 | -
TALA: Transaldolase | Glyceraldehyde 3-phosphate + Sedoheptulose 7-phosphate <=> D-Erythrose 4-phosphate + D-Fructose 6-phosphate | cytosol | 2.2.1.2 | C501_RS0108575 | -
FBA3: Sedoheptulose 1,7-bisphosphate D-glyceraldehyde-3-phosphate-lyase | Sedoheptulose 1,7-bisphosphate <=> Dihydroxyacetone phosphate + D-Erythrose 4-phosphate | cytosol | 4.1.2.13 | C501_RS0109470 | -
TKT2: Transketolase | D-Erythrose 4-phosphate + D-xylulose 5-phosphate(2-) <=> D-Fructose 6-phosphate + Glyceraldehyde 3-phosphate | cytosol | 2.2.1.1 | C501_RS0108580 | -
TKT1: Transketolase | alpha-D-Ribose 5-phosphate + D-xylulose 5-phosphate(2-) <=> Glyceraldehyde 3-phosphate + Sedoheptulose 7-phosphate | cytosol | 2.2.1.1 | C501_RS0108580 | -
PFK_3: ATPSedoheptulose 7-phosphate 1-phosphotransferase | ATP + Sedoheptulose 7-phosphate => ADP + H+ + Sedoheptulose 1,7-bisphosphate | cytosol | 2.7.1.11 | C501_RS0105245 | -
G6PBDH: beta-D-Glucose-6-phosphateNADP+ 1-oxoreductase | beta-D-glucose 6-phosphate + NADP+ <=> 6-phospho-D-glucono-1,5-lactone + H+ + NADPH | cytosol | 1.1.1.49 | C501_RS0108565 or C501_RS0105885 | -
PGL: 6-Phosphogluconolactonase | 6-phospho-D-glucono-1,5-lactone + H2O => 6-Phospho-D-gluconate + H+ | cytosol | 3.1.1.31 | C501_RS0108555 | -
GND: Phosphogluconate Dehydrogenase | 6-Phospho-D-gluconate + NADP+ => CO2 + NADPH + D-ribulose 5-phosphate(2-) | cytosol | 1.1.1.351, 1.1.1.44 | C501_RS0101265 or C501_RS0107320 | -
RPE: Ribulose 5-Phosphate 3-Epimerase | D-ribulose 5-phosphate(2-) <=> D-xylulose 5-phosphate(2-) | cytosol | 5.1.3.1 | C501_RS0108295 | -
RPI: Ribose-5-Phosphate Isomerase | alpha-D-Ribose 5-phosphate <=> D-ribulose 5-phosphate(2-) | cytosol | 5.3.1.6 | C501_RS0111750 | -
GND2: phosphogluconate dehydrogenase, NAD-dependent | 6-Phospho-D-gluconate + NAD+ => CO2 + NADH + D-ribulose 5-phosphate(2-) | cytosol | - | C501_RS0101265 or C501_RS0107320 | -
G6PDH2: glucose 6-phosphate dehydrogenase | D-Glucose 6-phosphate + NADP+ => 6-phospho-D-glucono-1,5-lactone + H+ + NADPH | cytosol | - | C501_RS0108565 or C501_RS0105885 | -
RBK: Ribokinase | ATP + D-ribose => ADP + H+ + alpha-D-Ribose 5-phosphate | cytosol | 2.7.1.15 | C501_RS0103695 | -
PRPPS: Phosphoribosylpyrophosphate Synthetase | ATP + alpha-D-Ribose 5-phosphate <=> AMP + H+ + 5-Phospho-alpha-D-ribose 1-diphosphate | cytosol | 2.7.6.1 | C501_RS0106840 | -
XYLK: Xylulokinase | ATP + D-xylulose => ADP + H+ + D-xylulose 5-phosphate(2-) | cytosol | 2.7.1.17 | C501_RS0107560 | -